MapMan bin: Solute transport > carrier-mediated transport > APC superfamily > AAAP family
Species: Oryza sativa Japonica Group
Database: MapMan bin assignment (MapMan store resource 541)
Identifier: 24.2.3.4
Parent bin: Solute transport > carrier-mediated transport > APC superfamily
Child terms with annotated genes: Solute transport > carrier-mediated transport > APC superfamily > AAAP family > amino acid transporter (AAP) (19); Solute transport > carrier-mediated transport > APC superfamily > AAAP family > amino acid transporter (LHT) (6); Solute transport > carrier-mediated transport > APC superfamily > AAAP family > proline transporter (ProT) (3); Solute transport > carrier-mediated transport > APC superfamily > AAAP family > amino acid transporter (ANT) (4); Solute transport > carrier-mediated transport > APC superfamily > AAAP family > auxin transporter (AUX/LAX) (5); Solute transport > carrier-mediated transport > APC superfamily > AAAP family > gamma-aminobutyric acid transporter (GAT) (4); Solute transport > carrier-mediated transport > APC superfamily > AAAP family > solute transporter (AAAP) (18)

Solute transport > carrier-mediated transport > APC superfamily > AAAP family > amino acid transporter (AAP) (19):
- LOC4340560 (amino acid permease 8)
- LOC4338844 (amino acid permease 3)
- LOC4351718 (amino acid permease 3)
- LOC4325092 (amino acid permease 8)
- LOC4336246 (amino acid permease 3)
- LOC4351717 (amino acid permease 6)
- LOC4336122 (probable amino acid permease 7)
- LOC4327987 (amino acid permease 3)
- LOC4337277 (probable amino acid permease 7)
- LOC4349989 (amino acid permease 3)
- LOC4324999 (amino acid permease 4)
- LOC4330564 (probable amino acid permease 7)
- LOC4342343 (amino acid permease 6)
- LOC4351676 (amino acid permease 3)
- LOC4340561 (amino acid permease 4)
- LOC4341287 (amino acid permease 3)
- LOC4325094 (amino acid permease 5)
- LOC4341285 (amino acid permease 3)
- LOC4351675 (amino acid permease 3)

Solute transport > carrier-mediated transport > APC superfamily > AAAP family > amino acid transporter (LHT) (6):
- LOC4336662 (lysine histidine transporter-like 8)
- LOC4351877 (lysine histidine transporter 2)
- LOC4344567 (lysine histidine transporter 1)
- LOC107276054 (lysine histidine transporter 1)
- LOC4352231 (lysine histidine transporter-like 8)
- LOC4336065 (lysine histidine transporter-like 6)

Solute transport > carrier-mediated transport > APC superfamily > AAAP family > proline transporter (ProT) (3):
LOC4324989, LOC4333560, LOC4342166

Solute transport > carrier-mediated transport > APC superfamily > AAAP family > amino acid transporter (ANT) (4):
LOC4330274 LOC4334572 LOC4336684 LOC4342775

Solute transport > carrier-mediated transport > APC superfamily > AAAP family > auxin transporter (AUX/LAX) (5):
LOC4338948, LOC4324749, LOC4349885, LOC4348107, LOC4332229

Solute transport > carrier-mediated transport > APC superfamily > AAAP family > gamma-aminobutyric acid transporter (GAT) (4):
LOC4326627, LOC4324757, LOC4339758, LOC4348621

Solute transport > carrier-mediated transport > APC superfamily > AAAP family > solute transporter (AAAP) (18):
- LOC107275597 (amino acid transporter AVT1I)
- LOC107275800 (amino acid transporter AVT1I)
- LOC107276021 (amino acid transporter AVT1H)
- LOC4325958 (amino acid transporter AVT1I)
- LOC4325959 (amino acid transporter AVT1I)
- LOC4327515 (amino acid transporter AVT6C)
- LOC4327977 (amino acid transporter AVT1C)
- LOC4328577 (amino acid transporter AVT6A)
- LOC4330594 (amino acid transporter AVT6A)
- LOC4330966 (amino acid transporter AVT1A)
- LOC4336049 (amino acid transporter AVT1I)
- LOC4340559 (amino acid transporter AVT1I)
- LOC4340751 (amino acid transporter AVT6A)
- LOC4341591 (amino acid transporter AVT6A)
- LOC4341650 (amino acid transporter AVT6E)
- LOC4352600 (amino acid transporter AVT1C)
- LOC9269491 (amino acid transporter AVT1C)
- LOC_Os04g38660
